Carbon fixation in photosynthetic organisms - Comamonas odontotermitis
KEGG pathway codo00710
Organism: Comamonas odontotermitis (Prokaryotes > Bacteria > Betaproteobacteria > Comamonas)
Genes are placed on KEGG's reference pathway by orthology. The organism may not use every step.
Class: Metabolism > Energy metabolism

CAM (Crassulacean acid metabolism), dark (module M00168, complete in this genome)
1) Phosphoenolpyruvate + CO2 => Oxaloacetate. Orthophosphate + Oxaloacetate <=> H2O + Phosphoenolpyruvate + CO2 (R00345, EC 4.1.1.31). Catalysed by phosphoenolpyruvate carboxylase: ppc (LAD35_14775).
2) Oxaloacetate => (S)-Malate. (S)-Malate + NAD+ <=> Oxaloacetate + NADH + H+ (R00342, EC 1.1.1.37). Catalysed by malate dehydrogenase: LAD35_06395.

Reductive pentose phosphate cycle (Calvin cycle) (module M00165, partly present)
1) CO2 + D-Ribulose 1,5-bisphosphate => 3-Phospho-D-glycerate. Reaction R00024. No gene is listed for this step.
2) 3-Phospho-D-glycerate => 3-Phospho-D-glyceroyl phosphate. ATP + 3-Phospho-D-glycerate <=> ADP + 3-Phospho-D-glyceroyl phosphate (R01512, EC 2.7.2.3). Catalysed by phosphoglycerate kinase: LAD35_19435.
3) 3-Phospho-D-glyceroyl phosphate => D-Glyceraldehyde 3-phosphate. D-Glyceraldehyde 3-phosphate + Orthophosphate + NAD+ <=> 3-Phospho-D-glyceroyl phosphate + NADH + H+ (R01061, EC 1.2.1.12). Catalysed by glyceraldehyde 3-phosphate dehydrogenase (phosphorylating): gap (LAD35_00205).
4) D-Glyceraldehyde 3-phosphate <=> Glycerone phosphate (R01015, EC 5.3.1.1). Catalysed by triosephosphate isomerase (TIM): tpiA (LAD35_05990).
5) D-Glyceraldehyde 3-phosphate + Glycerone phosphate => D-Fructose 1,6-bisphosphate. D-Fructose 1,6-bisphosphate <=> Glycerone phosphate + D-Glyceraldehyde 3-phosphate (R01068, EC 4.1.2.13). Catalysed by fructose-bisphosphate aldolase, class II: fba (LAD35_19295).
6) D-Fructose 1,6-bisphosphate => D-Fructose 6-phosphate. D-Fructose 1,6-bisphosphate + H2O <=> D-Fructose 6-phosphate + Orthophosphate (R00762, EC 3.1.3.11). Catalysed by fructose-1,6-bisphosphatase I: LAD35_08240.
7) D-Fructose 6-phosphate + D-Glyceraldehyde 3-phosphate <=> D-Erythrose 4-phosphate + D-Xylulose 5-phosphate (R01067, EC 2.2.1.1). Catalysed by transketolase: tkt (LAD35_00215).
8) D-Erythrose 4-phosphate + Glycerone phosphate => Sedoheptulose 1,7-bisphosphate. Sedoheptulose 1,7-bisphosphate <=> Glycerone phosphate + D-Erythrose 4-phosphate (R01829, EC 4.1.2.13). Catalysed by fructose-bisphosphate aldolase, class II: fba.
9) From the product of step 7: D-Erythrose 4-phosphate + D-Fructose 6-phosphate => Sedoheptulose 7-phosphate + D-Glyceraldehyde 3-phosphate. Sedoheptulose 7-phosphate + D-Glyceraldehyde 3-phosphate <=> D-Erythrose 4-phosphate + D-Fructose 6-phosphate (R08575, EC 2.2.1.2). Catalysed by transaldolase: tal (LAD35_17795).
10) From the product of step 8: Sedoheptulose 1,7-bisphosphate => Sedoheptulose 7-phosphate. Reaction R01845. No gene is listed for this step.
11) Sedoheptulose 7-phosphate + D-Glyceraldehyde 3-phosphate <=> D-Ribose 5-phosphate + D-Xylulose 5-phosphate (R01641, EC 2.2.1.1). Catalysed by transketolase: tkt.
12) D-Ribose 5-phosphate <=> D-Ribulose 5-phosphate (R01056, EC 5.3.1.6). Catalysed by ribose 5-phosphate isomerase A: rpiA (LAD35_10140).
13) From the product of step 11: D-Xylulose 5-phosphate => D-Ribulose 5-phosphate. D-Ribulose 5-phosphate <=> D-Xylulose 5-phosphate (R01529, EC 5.1.3.1). Catalysed by ribulose-phosphate 3-epimerase: rpe (LAD35_21050).
14) D-Ribulose 5-phosphate => D-Ribulose 1,5-bisphosphate. Reaction R01523. No gene is listed for this step.

Further reactions
- (S)-Malate <=> Pyruvate + CO2. (S)-Malate + NADP+ <=> Pyruvate + CO2 + NADPH + H+ (R00216, EC 1.1.1.40). Catalysed by malate dehydrogenase (oxaloacetate-decarboxylating)(NADP+): LAD35_00340, LAD35_05230.

Modules complete in this genome
- CAM (Crassulacean acid metabolism), dark (M00168)
